Organism: Clostridium isatidis. Proteins placed by automatic annotation (unreviewed entries).

Sub-pathway: FAD from FMN
Step 1 of 1: FAD synthase (EC 2.7.7.2); riboflavin kinase (EC 2.7.1.26). Genes: BEN51_05345 (A0A343JBK4)
  FMN + ATP + H(+) = FAD + diphosphate [RHEA:17237]
  riboflavin + ATP = FMN + ADP + H(+) [RHEA:14357]

Pathway: FAD biosynthesis (cofactor biosynthesis) in Clostridium isatidis.
